Target: SELPLG
Organism: Homo sapiens
Evidence: text mining, prediction, high-throughput screens or automatic expansion of pathway diagrams; not curated as such by hand
Identifier: Q14242
Protein name: P-selectin glycoprotein ligand 1

Text-mined or predicted regulation:
- NFATC1 (Nuclear factor of activated T-cells, cytoplasmic 1) represses transcription of SELPLG [GEREDB; PMID 11994444]
- NR1H3 (Oxysterols receptor LXR-alpha) induces transcription of SELPLG [ExTRI; PMID 19682978]
- Transcription factors without a cited paper, each regulates transcription of SELPLG: ADNP, IRF9, MAF, ZNF24, ZNF639 [ReMap, DoRothEA confidence D]; CEBPA [ARACNe-GTEx, PAZAR, DoRothEA confidence D]; CTCF [ENCODE-distal, PAZAR, DoRothEA confidence D]; EBF1, NFKB1, PAX5, STAT3, TCF12 [ENCODE-proximal]; EGR1, ESR1, ETS1, FOS, FOXP1, GATA2, TFAP2C [PAZAR, DoRothEA confidence D]; EP300, RAD21, WRNIP1, ZEB1 [ENCODE-distal]; SPI1 [ENCODE-distal, ENCODE-proximal]; STAT1 [ENCODE-proximal, PAZAR, DoRothEA confidence D]